MapMan bin: Photosynthesis > photorespiration > glycolate oxidase
Species: Schrenkiella parvula
Database: MapMan bin assignment (PLAZA 5.0)
Identifier: 1.3.2
Parent bin: Photosynthesis > photorespiration

Genes assigned to this bin (3):
- Sp3g12720
- Sp3g12710
- Sp7g15710
